L-isoleucine biosynthesis in Cyclobacterium amurskyense

Class: Amino-acid biosynthesis. Proteins placed by automatic annotation (unreviewed entries).

Sub-pathway: L-isoleucine from 2-oxobutanoate
Step 1 of 4: acetolactate synthase (EC 2.2.1.6). Genes: CA2015_2309 (A0A0H4PB99), CA2015_2308 (A0A0H4PF68)
  2 pyruvate + H(+) = (2S)-2-acetolactate + CO2 [RHEA:25249]
Step 3 of 4: dihydroxy-acid dehydratase (EC 4.2.1.9). Genes: ilvD (CA2015_2307, A0A0H4PBU4)
  (2R)-2,3-dihydroxy-3-methylbutanoate = 3-methyl-2-oxobutanoate + H2O [RHEA:24809]
  (2R,3R)-2,3-dihydroxy-3-methylpentanoate = (S)-3-methyl-2-oxopentanoate + H2O [RHEA:27694]
Step 4 of 4: branched-chain-amino-acid transaminase (EC 2.6.1.42). Genes: CA2015_0897 (A0A0H4PB31)
  L-leucine + 2-oxoglutarate = 4-methyl-2-oxopentanoate + L-glutamate [RHEA:18321]
  L-valine + 2-oxoglutarate = 3-methyl-2-oxobutanoate + L-glutamate [RHEA:24813]
  L-isoleucine + 2-oxoglutarate = (S)-3-methyl-2-oxopentanoate + L-glutamate [RHEA:24801]
Step 4 of 4: branched-chain-amino-acid transaminase (EC 2.6.1.42). Genes: CA2015_4561 (A0A0H4PZQ8)
  L-isoleucine + 2-oxoglutarate = (S)-3-methyl-2-oxopentanoate + L-glutamate [RHEA:24801]
  L-leucine + 2-oxoglutarate = 4-methyl-2-oxopentanoate + L-glutamate [RHEA:18321]
  L-valine + 2-oxoglutarate = 3-methyl-2-oxobutanoate + L-glutamate [RHEA:24813]

Not placed at a step:
Other members. Genes: CA2015_2310 (A0A0H4PTQ2)
